A KEGG organism pathway
Organism: Miniopterus natalensis (Natal long-fingered bat) (Eukaryotes > Animals > Mammals > Chiroptera)
The steps and any description are KEGG's general ones. This genome's genes are matched to them by orthology.

Interactions and regulation (reference wiring, genes placed by orthology)
* HSPB1 indirectly inhibits NFKB1/RELA.
* GNAQ group (GNAQ, GNA11, GNA14, GNA15) indirectly activates PLCB4 group (PLCB4, PLCB1, PLCB3, PLCB2).
* PLCB4 group activates PRKCA/PRKCB/PRKCG via Diacylglycerol.
* GNAS/GNAL/107529353 [GNAS] indirectly activates ADCY1.
* IL1B activates IL1R1/IL1R2.
* IL1R1/IL1R2 indirectly activates NFKB1/RELA.
* The complex of CD14 + TLR2/TLR4 indirectly activates NFKB1/RELA.
* ITGB2/ITGAM activates PIK3R3 group (PIK3R3, PIK3R1, PIK3R2, PIK3CB, PIK3CD, PIK3CA).
* PIK3R3 group indirectly activates Hydrogen peroxide.
* PRDX1 inhibits Hydrogen peroxide.
* SERPINB10 group (SERPINB10, SERPINB13, 107527192 [SERPINB], 107542941 [SERPINB], 107545413 [SERPINB]) inhibits 107544834 [CTSG]/107544837 [CTSG]/107545395 [CTSG].

Genes
* PIK3CB (107532628): phosphatidylinositol 4,5-bisphosphate 3-kinase catalytic subunit beta isoform isoform X1 [K00922; EC 2.7.1.153]
* PIK3CD (107538463): phosphatidylinositol 4,5-bisphosphate 3-kinase catalytic subunit delta isoform [K00922; EC 2.7.1.153]
* PIK3CA (107541106): phosphatidylinositol 4,5-bisphosphate 3-kinase catalytic subunit alpha isoform [K00922; EC 2.7.1.153]
* 107544834: cathepsin G-like [K01319; EC 3.4.21.20]
* 107544837: cathepsin G-like [K01319; EC 3.4.21.20]
* 107545395: LOW QUALITY PROTEIN: cathepsin G-like [K01319; EC 3.4.21.20]
* ARG1 (107530964): arginase-1 [K01476; EC 3.5.3.1]
* ARG2 (107545688): arginase-2, mitochondrial [K01476; EC 3.5.3.1]
* CASP3 (107535740): caspase-3 [K02187; EC 3.4.22.56]
* NFKB1 (107545508): nuclear factor NF-kappa-B p105 subunit isoform X1 [K02580]
* PIK3R3 (107526728): phosphatidylinositol 3-kinase regulatory subunit gamma [K02649]
* PIK3R1 (107529317): phosphatidylinositol 3-kinase regulatory subunit alpha isoform X1 [K02649]
* PIK3R2 (107535325): phosphatidylinositol 3-kinase regulatory subunit beta [K02649]
* PRKCA (107538300): protein kinase C alpha type [K02677; EC 2.7.11.13]
* TNF (107538974): tumor necrosis factor [K03156]
* C8A (107530646): complement component C8 alpha chain [K03997]
* C8B (107530647): complement component C8 beta chain [K03998]
* C8G (107536182): complement component C8 gamma chain isoform X1 [K03999]
* C9 (107545692): complement component C9 [K04000]
* PRKACB (107543188): cAMP-dependent protein kinase catalytic subunit beta isoform X1 [K04345; EC 2.7.11.11]
* PRKACA (107544336): cAMP-dependent protein kinase catalytic subunit alpha [K04345; EC 2.7.11.11]
* IL1R1 (107532712): interleukin-1 receptor type 1 isoform X1 [K04386]
* IL1R2 (107532703): LOW QUALITY PROTEIN: interleukin-1 receptor type 2 [K04387]
* CD14 (107537994): monocyte differentiation antigen CD14 [K04391]
* HSPB1 (107526554): heat shock protein beta-1 [K04455]
* IL1B (107528631): interleukin-1 beta [K04519]
* GNAS (107529329): guanine nucleotide-binding protein G(s) subunit alpha isoforms short isoform X1 [K04632]
* 107529353: neuroendocrine secretory protein 55-like [K04632]
* GNAL (107533994): guanine nucleotide-binding protein G(olf) subunit alpha [K04633]
* GNAQ (107544926): guanine nucleotide-binding protein G(q) subunit alpha [K04634]
* GNA11 (107544328): guanine nucleotide-binding protein subunit alpha-11 [K04635]
* GNA14 (107544880): guanine nucleotide-binding protein subunit alpha-14 [K04636]
* GNA15 (107544324): guanine nucleotide-binding protein subunit alpha-15 isoform X1 [K04637]
* IFNG (107527227): interferon gamma [K04687]
* RELA (107533544): transcription factor p65 [K04735]
* IL6 (107540295): interleukin-6 [K05405]
* IL12A (107539273): interleukin-12 subunit alpha [K05406]
* IL12B (107537877): interleukin-12 subunit beta [K05425]
* CSF2 (107525060): granulocyte-macrophage colony-stimulating factor [K05427]
* IL10 (107539442): interleukin-10 [K05443]
* 107534487: permeability factor 2-like [K05505]
* LAMC1 (107546271): laminin subunit gamma-1 [K05635]
* LAMB1 (107526620): laminin subunit beta-1 isoform X1 [K05636]
* LAMA2 (107530937): laminin subunit alpha-2 [K05637]
* LAMA1 (107535878): laminin subunit alpha-1 [K05637]
* ACTN4 (107532204): alpha-actinin-4 isoform X1 [K05699]
* ACTN1 (107545701): alpha-actinin-1 isoform X1 [K05699]
* VCL (107545822): vinculin isoform X1 [K05700]
* FN1 (107524737): fibronectin isoform X1 [K05717]
* PTK2 (107533206): focal adhesion kinase 1 isoform X1 [K05725; EC 2.7.10.2]
* PLCB4 (107536366): 1-phosphatidylinositol 4,5-bisphosphate phosphodiesterase beta-4 isoform X1 [K05858; EC 3.1.4.11]
* PLCB1 (107536369): 1-phosphatidylinositol 4,5-bisphosphate phosphodiesterase beta-1 [K05858; EC 3.1.4.11]
* PLCB3 (107539797): 1-phosphatidylinositol 4,5-bisphosphate phosphodiesterase beta-3 [K05858; EC 3.1.4.11]
* PLCB2 (107542967): 1-phosphatidylinositol 4,5-bisphosphate phosphodiesterase beta-2 [K05858; EC 3.1.4.11]
* COL1A1 (107539184): collagen alpha-1(I) chain [K06236]
* COL1A2 (107541704): collagen alpha-2(I) chain [K06236]
* COL4A3 (107525529): collagen alpha-3(IV) chain [K06237]
* COL4A4 (107525530): collagen alpha-4(IV) chain [K06237]
* COL4A5 (107526032): collagen alpha-5(IV) chain isoform X1 [K06237]
* COL4A6 (107526046): collagen alpha-6(IV) chain [K06237]
* COL4A1 (107530382): collagen alpha-1(IV) chain [K06237]
* COL4A2 (107530384): collagen alpha-2(IV) chain [K06237]
* LAMA5 (107529572): laminin subunit alpha-5 [K06240]
* LAMA3 (107535921): laminin, alpha 3/5 [K06240]
* 107535922: laminin, alpha 3/5 [K06240]
* LAMA4 (107540693): laminin subunit alpha-4 isoform X1 [K06241]
* LAMB2 (107529446): laminin subunit beta-2 isoform X1 [K06243]
* 107529447: laminin, beta 2 [K06243]
* LAMB3 (107532931): laminin subunit beta-3 [K06244]
* LAMB4 (107526629): LOW QUALITY PROTEIN: laminin subunit beta-4 [K06245]
* LAMC2 (107546249): laminin subunit gamma-2 [K06246]
* LAMC3 (107524677): laminin subunit gamma-3 [K06247]
* 107541574: T-cell surface glycoprotein CD1e, membrane-associated-like [K06448]
* CD1D (107541575): antigen-presenting glycoprotein CD1d-like [K06448]
* 107541579: T-cell surface glycoprotein CD1b-2-like isoform X1 [K06448]
* ITGAM (107540812): integrin alpha-M [K06461]
* ITGB2 (107543669): integrin beta-2 [K06464]
* RAB5A (107526355): ras-related protein Rab-5A [K07887]
* RAB5B (107538222): ras-related protein Rab-5B [K07888]
* RAB5C (107544208): ras-related protein Rab-5C [K07889]
* RAB7A (107525218): ras-related protein Rab-7a [K07897; EC 3.6.5.2]
* RAB7B (107539393): ras-related protein Rab-7b [K07898]
* ADCY1 (107526004): adenylate cyclase type 1 [K08041; EC 4.6.1.1]
* CXCL8 (107534494): interleukin-8 [K10030]
* TLR2 (107525584): toll-like receptor 2 [K10159]
* TLR4 (107537636): toll-like receptor 4 [K10160]
* NOS2 (107533063): nitric oxide synthase, inducible [K13241; EC 1.14.13.39]
* PRDX1 (107526720): peroxiredoxin-1 [K13279; EC 1.11.1.24]
* TGFB1 (107534176): transforming growth factor beta-1 [K13375]
* TGFB2 (107543622): transforming growth factor beta-2 isoform X1 [K13376]
* TGFB3 (107533843): transforming growth factor beta-3 isoform X1 [K13377]
* 107527192: serpin B [K13963]
* SERPINB10 (107536319): serpin B [K13963]
* 107542941: serpin B [K13963]
* 107545413: serpin B [K13963]
* SERPINB13 (107545421): serpin B [K13963]
* PRKCB (107544745): protein kinase C beta type [K19662; EC 2.7.11.13]
* PRKCG (107540426): protein kinase C gamma type [K19663; EC 2.7.11.13]
* COL3A1 (107537956): collagen type III alpha [K19720]

This pathway is Amoebiasis - Miniopterus natalensis (Natal long-fingered bat).
KEGG pathway mna05146
Class: Human Diseases > Infectious disease: parasitic
